Selenocysteinyl-tRNA(Sec) biosynthesis in Falsochrobactrum shanghaiense

Class: Aminoacyl-tRNA biosynthesis. Proteins placed by automatic annotation (unreviewed entries).

Sub-pathway: L-seryl-tRNA(Sec) from L-serine and tRNA(Sec)
Step 1 of 1: serine--tRNA ligase (EC 6.1.1.11). Genes: serS (DKP76_09735, A0A316J9U9)
  tRNA(Sec) + L-serine + ATP = L-seryl-tRNA(Sec) + AMP + diphosphate + H(+) [RHEA:42580]
  tRNA(Ser) + L-serine + ATP = L-seryl-tRNA(Ser) + AMP + diphosphate + H(+) [RHEA:12292]
